MapMan bin: Cell wall organisation > lignin > monolignol biosynthesis > p-coumaroyl shikimate/quinate 3'-hydroxylase (C3'H)
Species: Asparagus officinalis
Database: MapMan bin assignment (PLAZA 5.0)
Identifier: 21.6.1.2
Parent bin: Cell wall organisation > lignin > monolignol biosynthesis

Genes assigned to this bin (1):
- evm.TU.AsparagusV1_08.3037.V1.1
